RNA processing > pre-mRNA splicing > U2-type-intron-specific major spliceosome > U2 small nuclear ribonucleoprotein particle (snRNP) > splicing factor 3A complex > component SF3A2
Vanilla planifolia, MapMan bin assignment (PLAZA 5.0)

Identifier: 16.2.1.2.3.2
Parent bin: RNA processing > pre-mRNA splicing > U2-type-intron-specific major spliceosome > U2 small nuclear ribonucleoprotein particle (snRNP) > splicing factor 3A complex

Genes assigned to this bin (1):
- HPP92_017214
